RNA processing > RNA modification > acetylation > adaptor protein
Beta vulgaris, MapMan bin assignment (PLAZA 5.0)

Identifier: 16.5.9.2
Parent bin: RNA processing > RNA modification > acetylation

Genes assigned to this bin (1):
- EL10Ac4g10185
